Vesicle trafficking > endocytic trafficking > ESCRT-mediated sorting > ESCRT-I complex > auxiliary VPS23-interacting component SH3P2
Aquilegia oxysepala, MapMan bin assignment (PLAZA 5.0)

Identifier: 22.4.1.1.4
Parent bin: Vesicle trafficking > endocytic trafficking > ESCRT-mediated sorting > ESCRT-I complex

Genes assigned to this bin (3):
- Aqoxy4G00150
- Aqoxy5G01501
- Aqoxy6G02396
